MapMan bin: Protein translocation > chloroplast
Species: Lactuca sativa
Database: MapMan bin assignment (PLAZA 5.0)
Identifier: 23.1
Parent bin: Protein translocation
Child terms with annotated genes: Protein translocation > chloroplast > outer envelope insertion system (4); Protein translocation > chloroplast > outer envelope TOC translocation system (12); Protein translocation > chloroplast > inner envelope TIC translocation system (57); Protein translocation > chloroplast > inner envelope Sec2 post-import insertion system (4); Protein translocation > chloroplast > thylakoid membrane Sec1 translocation system (3); Protein translocation > chloroplast > thylakoid membrane Tat translocation system (6); Protein translocation > chloroplast > thylakoid membrane SRP insertion system (9)

Protein translocation > chloroplast > outer envelope insertion system (4):
Lsat_1_v5_gn_5_109261, Lsat_1_v5_gn_7_77580, Lsat_1_v5_gn_8_23521, Lsat_1_v5_gn_9_118940

Protein translocation > chloroplast > outer envelope TOC translocation system (12):
Lsat_1_v5_gn_9_960 Lsat_1_v5_gn_8_301 Lsat_1_v5_gn_8_61381 Lsat_1_v5_gn_6_21201 Lsat_1_v5_gn_1_69920 Lsat_1_v5_gn_4_86800 Lsat_1_v5_gn_5_169481 Lsat_1_v5_gn_5_131501 Lsat_1_v5_gn_8_10781 Lsat_1_v5_gn_3_45921 Lsat_1_v5_gn_4_86780 Lsat_1_v5_gn_1_30900

Protein translocation > chloroplast > inner envelope TIC translocation system (57):
Lsat_1_v5_gn_0_15540, Lsat_1_v5_gn_0_15580, Lsat_1_v5_gn_0_34461, Lsat_1_v5_gn_1_25461, Lsat_1_v5_gn_2_45981, Lsat_1_v5_gn_2_47761, Lsat_1_v5_gn_2_86220, Lsat_1_v5_gn_2_96400, Lsat_1_v5_gn_3_104600, Lsat_1_v5_gn_3_105620, Lsat_1_v5_gn_3_13441, Lsat_1_v5_gn_3_22540, Lsat_1_v5_gn_3_38460, Lsat_1_v5_gn_3_55741, Lsat_1_v5_gn_3_6681, Lsat_1_v5_gn_3_6860, Lsat_1_v5_gn_3_7221, Lsat_1_v5_gn_3_85381, Lsat_1_v5_gn_3_85660, Lsat_1_v5_gn_3_94620, Lsat_1_v5_gn_4_108821, Lsat_1_v5_gn_4_125040, Lsat_1_v5_gn_4_137601, Lsat_1_v5_gn_4_147941, Lsat_1_v5_gn_4_147961,
Lsat_1_v5_gn_4_175240, Lsat_1_v5_gn_4_175320, Lsat_1_v5_gn_4_41661, Lsat_1_v5_gn_4_74160, Lsat_1_v5_gn_4_99881, Lsat_1_v5_gn_5_121240, Lsat_1_v5_gn_5_27740, Lsat_1_v5_gn_5_45581, Lsat_1_v5_gn_6_5620, Lsat_1_v5_gn_6_86521, Lsat_1_v5_gn_7_67161, Lsat_1_v5_gn_7_69480, Lsat_1_v5_gn_7_82600, Lsat_1_v5_gn_7_89860, Lsat_1_v5_gn_7_900, Lsat_1_v5_gn_7_920, Lsat_1_v5_gn_8_140160, Lsat_1_v5_gn_8_2181, Lsat_1_v5_gn_8_26500, Lsat_1_v5_gn_8_7281, Lsat_1_v5_gn_9_113480, Lsat_1_v5_gn_9_14381, Lsat_1_v5_gn_9_17001, Lsat_1_v5_gn_9_18681, Lsat_1_v5_gn_9_18701,
Lsat_1_v5_gn_9_37301, Lsat_1_v5_gn_9_42020, Lsat_1_v5_gn_9_45660, Lsat_1_v5_gn_9_53460, Lsat_1_v5_gn_9_55200, Lsat_1_v5_gn_9_70541, Lsat_1_v5_gn_9_85820

Protein translocation > chloroplast > inner envelope Sec2 post-import insertion system (4):
- Lsat_1_v5_gn_7_82981
- Lsat_1_v5_gn_4_134081
- Lsat_1_v5_gn_9_3840
- Lsat_1_v5_gn_4_72021

Protein translocation > chloroplast > thylakoid membrane Sec1 translocation system (3):
- Lsat_1_v5_gn_8_65481
- Lsat_1_v5_gn_9_18440
- Lsat_1_v5_gn_9_6960

Protein translocation > chloroplast > thylakoid membrane Tat translocation system (6):
- Lsat_1_v5_gn_5_40280
- Lsat_1_v5_gn_4_15760
- Lsat_1_v5_gn_8_6901
- Lsat_1_v5_gn_9_57581
- Lsat_1_v5_gn_8_115981
- Lsat_1_v5_gn_3_54000

Protein translocation > chloroplast > thylakoid membrane SRP insertion system (9):
Lsat_1_v5_gn_7_50001, Lsat_1_v5_gn_9_114701, Lsat_1_v5_gn_3_135801, Lsat_1_v5_gn_9_20661, Lsat_1_v5_gn_7_47460, Lsat_1_v5_gn_8_150620, Lsat_1_v5_gn_6_28360, Lsat_1_v5_gn_5_5181, Lsat_1_v5_gn_5_168921
